EMBL GEMs Paenibacillus pinihumi DSM 23905 JCM 16419: Fatty acid synthesis
Organism: Paenibacillus pinihumi DSM 23905 JCM 16419
4 reactions and 7 genes.
The model file names no subsystems; reactions are grouped by the subsystem or pathway that their identifiers have in BiGG, VMH, KEGG or MetaCyc, so a group may be only a fragment of its pathway.

reaction | equation | compartment | EC | gene rule | PMID
FASC200ACP: Fatty acid biosynthesis (n-C20:0) | 3 H+ + Malonyl-[acyl-carrier protein] + 2 Nicotinamide adenine dinucleotide phosphate - reduced + Octadecanoyl-ACP (n-C18:0ACP) => Acyl carrier protein + CO2 + H2O + 2 Nicotinamide adenine dinucleotide phosphate + Eicosanoyl-ACP (n-C20:0) | cytosol | - | - | -
KAS13: B-ketoacyl synthetase (octadecanoate) | Acetyl-CoA + 23 H+ + 8 Malonyl-CoA + 16 Nicotinamide adenine dinucleotide phosphate - reduced => 8 CO2 + 9 Coenzyme A + 7 H2O + 16 Nicotinamide adenine dinucleotide phosphate + Octadecanoate (n-C18:0) | cytosol | 2.3.1.41 | (WP_028561468.1 and WP_028561472.1) or (WP_028559253.1 and WP_028560825.1 and WP_028561468.1 and WP_028561470.1 and WP_028561471.1 and WP_028562176.1) | -
KAS17: B-ketoacyl synthetase (n-C18:1) | Acetyl-CoA + 22 H+ + 8 Malonyl-CoA + 15 Nicotinamide adenine dinucleotide phosphate - reduced => 8 CO2 + 9 Coenzyme A + 7 H2O + 15 Nicotinamide adenine dinucleotide phosphate + Octadecenoate (n-C18:1) | cytosol | - | (WP_028561468.1 and WP_028561472.1) or (WP_028559253.1 and WP_028560825.1 and WP_028561468.1 and WP_028561470.1 and WP_028561471.1 and WP_028562176.1) | -
KAS7: B-ketoacyl synthetase (n-C16:1) | Acetyl-CoA + 19 H+ + 7 Malonyl-CoA + 13 Nicotinamide adenine dinucleotide phosphate - reduced => 7 CO2 + 8 Coenzyme A + 6 H2O + Hexadecenoate (n-C16:1) + 13 Nicotinamide adenine dinucleotide phosphate | cytosol | - | (WP_028561468.1 and WP_028561472.1) or (WP_028559253.1 and WP_028560825.1 and WP_028561468.1 and WP_028561470.1 and WP_028561471.1 and WP_028562176.1) | -

Genes: WP_028561468.1, WP_028561472.1, WP_028559253.1, WP_028560825.1, WP_028561470.1, WP_028561471.1, WP_028562176.1